# ectopic pregnancy

Organism: Mus musculus
Source: Rat Genome Database disease ontology annotations
Evidence codes: ISO sequence orthology

A female reproductive system disease characterized by the implantation of the embryo outside the uterine cavity.

Genes annotated directly (1):
- Crisp3 (cysteine-rich secretory protein 3): ISO from CTD PMID:19282327

Identifier: DOID:0060329
Synonyms: eccyesis; ectopic pregnancies; extrauterine pregnancies; extrauterine pregnancy
Parent terms: is a female reproductive system disease; is a Pregnancy Complications
